A KEGG organism pathway
Organism: Streptomyces malaysiensis HNM0141 (Prokaryotes > Bacteria > Actinomycetota > Streptomyces)
Projected from a reference pathway through KEGG orthologs, so not all of it need apply to this organism.

Reaction sequence 1 (genes listed for only part of it)
1. D-Glucose 1-phosphate => dTDP-glucose. dTTP + D-Glucose 1-phosphate <=> Diphosphate + dTDP-glucose (R02328, EC 2.7.7.24). Catalysed by glucose-1-phosphate thymidylyltransferase: rfbA (I1A49_39315).
2. dTDP-glucose => dTDP-4-oxo-6-deoxy-D-glucose. dTDP-glucose <=> dTDP-4-oxo-6-deoxy-D-glucose + H2O (R06513, EC 4.2.1.46). Catalysed by dTDP-glucose 4,6-dehydratase: I1A49_36750, rfbB (I1A49_39320).
3. dTDP-4-oxo-6-deoxy-D-glucose => dTDP-4-dehydro-beta-L-rhamnose. Reaction R06514. No gene is listed for this step.
4. dTDP-4-dehydro-beta-L-rhamnose => dTDP-L-rhamnose. dTDP-L-rhamnose + NADP+ <=> dTDP-4-dehydro-beta-L-rhamnose + NADPH + H+ (R02777, EC 1.1.1.133). Catalysed by dTDP-4-dehydrorhamnose reductase: I1A49_28815.

Further reactions
  D-Glucose 6-phosphate <=> 1D-myo-Inositol 3-phosphate (R07324, EC 5.5.1.4). Catalysed by myo-inositol-1-phosphate synthase: I1A49_23340, I1A49_34845, I1A49_36995.
  1D-myo-Inositol 3-phosphate => myo-Inositol. 1D-myo-Inositol 3-phosphate + H2O <=> myo-Inositol + Orthophosphate (R01187, EC 3.1.3.25). Catalysed by myo-inositol-1(or 4)-monophosphatase: I1A49_03285, I1A49_06405, I1A49_28825, I1A49_32530.
  myo-Inositol => 2,4,6/3,5-Pentahydroxycyclohexanone. myo-Inositol + NAD+ <=> 2,4,6/3,5-Pentahydroxycyclohexanone + NADH + H+ (R01183, EC 1.1.1.18). Catalysed by myo-inositol 2-dehydrogenase / D-chiro-inositol 1-dehydrogenase: I1A49_05495, I1A49_17660, I1A49_41370.
  D-Glucose => D-Glucose 6-phosphate. ATP + D-Glucose <=> ADP + D-Glucose 6-phosphate (R00299, EC 2.7.1.2). Catalysed by glucokinase: I1A49_07530, I1A49_13465, I1A49_21130, I1A49_28855, I1A49_34110.

Compounds on the reference map, across all species
D-Glucose; D-Glucose 6-phosphate; D-Glucose 1-phosphate; myo-Inositol; Streptomycin; dTDP-4-dehydro-beta-L-rhamnose; 2,4,6/3,5-Pentahydroxycyclohexanone; dTDP-glucose; Streptidine 6-phosphate; Streptomycin 6-phosphate; 1-Amino-1-deoxy-scyllo-inositol; Dihydrostreptomycin 6-phosphate; 1-Amino-1-deoxy-scyllo-inositol 4-phosphate; 1-Guanidino-1-deoxy-scyllo-inositol 4-phosphate; 1D-1-Guanidino-3-amino-1,3-dideoxy-scyllo-inositol; dTDP-L-rhamnose; dTDP-L-dihydrostreptose; 1D-myo-Inositol 3-phosphate; 1-Guanidino-1-deoxy-scyllo-inositol; 1D-1-Guanidino-1-deoxy-3-dehydro-scyllo-inositol; O-(1->4)-alpha-L-Dihydrostreptosyl-streptidine 6-phosphate; NDP-N-methyl-L-glucosamine; N1-Amidinostreptamine 6-phosphate; dTDP-4-oxo-6-deoxy-D-glucose

Name of this pathway: Streptomycin biosynthesis - Streptomyces malaysiensis HNM0141
KEGG pathway ssoi00521
Class: Metabolism > Biosynthesis of other secondary metabolites

Streptomycin is an aminocyclitol-aminoglycoside antibiotic produced by Streptomyces griseus. Streptomycin consists of aminocyclitol (streptidine), 6-deoxyhexose (streptose), and N-methyl-L-glucosamine moieties, which are formed by independent biosynthetic pathways. All of the moieties are derived from D-glucose. The streptidine moiety is synthesized via myo-inositol, which is then oxidized at C-1 and transaminated to give scyllo-inosamine. After phosphorylation, the compound is transamidinated by arginine. The same procedure is repeated at the C-3 position. The streptose moiety is made from D-glucose via a dTDP-glucose pathway. The exact biosynthetic route for the N-methyl-L-glucosamine moiety is unknown, though the biosynthetic gene cluster have been proposed.

Drugs
  Streptomycin (INN)

Related pathways
  Polyketide sugar unit biosynthesis
